Organism: Candidatus Pseudothioglobus singularis PS1, genome GCF_001281385.1 (Gammaproteobacteria); 3 of 4 orthologous groups of one pathway present.

- ProB, Glutamate 5-kinase (COG0263; EC 2.7.2.11): W908_RS03030 (WP_053819874.1, 257 aa)
  L-glutamate + ATP = L-glutamyl 5-phosphate + ADP
- ProA, Gamma-glutamyl phosphate reductase (COG0014; EC 1.2.1.41): W908_RS01150 (WP_053819614.1, 419 aa)
  L-glutamate 5-semialdehyde + phosphate + NADP(+) = L-glutamyl 5-phosphate + NADPH + H(+)
- ProC, Pyrroline-5-carboxylate reductase (COG0345; EC 1.5.1.2): W908_RS00800 (WP_020023581.1, 276 aa)
  (1) L-proline + NAD(+) = (S)-1-pyrroline-5-carboxylate + NADH + 2 H(+). (2) L-proline + NADP(+) = (S)-1-pyrroline-5-carboxylate + NADPH + 2 H(+)
Not found in this genome: OCDMu (COG2423)

Pathway or system: Proline biosynthesis.
